L-proline degradation into L-glutamate in Pseudonocardia bannensis

Class: Amino-acid degradation. Proteins placed by automatic annotation (unreviewed entries).

Sub-pathway: L-glutamate from L-proline
Step 1 of 2: proline dehydrogenase (EC 1.5.5.2). Genes: HF519_18070 (A0A848DLR0)
  L-proline + a quinone = (S)-1-pyrroline-5-carboxylate + a quinol + H(+) [RHEA:23784]
Step 2 of 2: L-glutamate gamma-semialdehyde dehydrogenase (EC 1.2.1.88). Genes: pruA (HF519_24700, A0A848DQY2)
  L-glutamate 5-semialdehyde + NAD(+) + H2O = L-glutamate + NADH + 2 H(+) [RHEA:30235]
